L-histidine biosynthesis in Sphingobacterium allocomposti

Class: Amino-acid biosynthesis. Proteins placed by automatic annotation (unreviewed entries).

Sub-pathway: L-histidine from 5-phospho-alpha-D-ribose 1-diphosphate
Step 1 of 9: ATP phosphoribosyltransferase (EC 2.4.2.17). Genes: hisG (BC792_10440, A0A5S5DN59)
  1-(5-phospho-beta-D-ribosyl)-ATP + diphosphate = 5-phospho-alpha-D-ribose 1-diphosphate + ATP [RHEA:18473]
Step 3 of 9: phosphoribosyl-AMP cyclohydrolase (EC 3.5.4.19); phosphoribosyl-ATP diphosphatase (EC 3.6.1.31). Genes: hisI (BC792_101152, A0A5S5DRW0)
  1-(5-phospho-beta-D-ribosyl)-5'-AMP + H2O = 1-(5-phospho-beta-D-ribosyl)-5-[(5-phospho-beta-D-ribosylamino)methylideneamino]imidazole-4-carboxamide [RHEA:20049]
  1-(5-phospho-beta-D-ribosyl)-ATP + H2O = 1-(5-phospho-beta-D-ribosyl)-5'-AMP + diphosphate + H(+) [RHEA:22828]
Step 4 of 9: 1-(5-phosphoribosyl)-5-[(5-phosphoribosylamino)methylideneamino]imidazole-4-carboxamide isomerase (EC 5.3.1.16). Genes: hisA (BC792_101150, A0A5S5DRD3)
  1-(5-phospho-beta-D-ribosyl)-5-[(5-phospho-beta-D-ribosylamino)methylideneamino]imidazole-4-carboxamide = 5-[(5-phospho-1-deoxy-D-ribulos-1-ylimino)methylamino]-1-(5-phospho-beta-D-ribosyl)imidazole-4-carboxamide [RHEA:15469]
Step 5 of 9: imidazole glycerol-phosphate synthase (EC 4.3.2.10). Genes: hisF (BC792_101151, A0A5S5DS28)
  5-[(5-phospho-1-deoxy-D-ribulos-1-ylimino)methylamino]-1-(5-phospho-beta-D-ribosyl)imidazole-4-carboxamide + L-glutamine = D-erythro-1-(imidazol-4-yl)glycerol 3-phosphate + 5-amino-1-(5-phospho-beta-D-ribosyl)imidazole-4-carboxamide + L-glutamate + H(+) [RHEA:24793]
Step 5 of 9: imidazole glycerol-phosphate synthase (EC 4.3.2.10); glutaminase (EC 3.5.1.2). Genes: hisH (BC792_101149, A0A5S5DUI2)
  5-[(5-phospho-1-deoxy-D-ribulos-1-ylimino)methylamino]-1-(5-phospho-beta-D-ribosyl)imidazole-4-carboxamide + L-glutamine = D-erythro-1-(imidazol-4-yl)glycerol 3-phosphate + 5-amino-1-(5-phospho-beta-D-ribosyl)imidazole-4-carboxamide + L-glutamate + H(+) [RHEA:24793]
  L-glutamine + H2O = L-glutamate + NH4(+) [RHEA:15889]
Step 6 of 9: imidazoleglycerol-phosphate dehydratase (EC 4.2.1.19); histidinol-phosphatase (EC 3.1.3.15). Genes: hisB (BC792_101148, A0A5S5DRH4)
  D-erythro-1-(imidazol-4-yl)glycerol 3-phosphate = 3-(imidazol-4-yl)-2-oxopropyl phosphate + H2O [RHEA:11040]
  L-histidinol phosphate + H2O = L-histidinol + phosphate [RHEA:14465]
Step 7 of 9: histidinol-phosphate transaminase (EC 2.6.1.9). Genes: hisC (BC792_101147, A0A5S5DRC5)
  L-histidinol phosphate + 2-oxoglutarate = 3-(imidazol-4-yl)-2-oxopropyl phosphate + L-glutamate [RHEA:23744]
Step 9 of 9: histidinol dehydrogenase (EC 1.1.1.23). Genes: hisD (BC792_10439, A0A5S5DLL4)
  L-histidinol + 2 NAD(+) + H2O = L-histidine + 2 NADH + 3 H(+) [RHEA:20641]
